# alpha-Linolenic acid metabolism - Pantoea stewartii subsp. stewartii
KEGG pathway pstw00592
Organism: Pantoea stewartii subsp. stewartii (Prokaryotes > Bacteria > Enterobacteria > Pantoea)
The steps and any description are KEGG's general ones. This genome's genes are matched to them by orthology.
Class: Metabolism > Lipid metabolism

## Reactions
- 3-Oxo-OPC8-CoA => OPC6-CoA. OPC6-CoA + Acetyl-CoA <=> CoA + 3-Oxo-OPC8-CoA (R07891, EC 2.3.1.16). Catalysed by acetyl-CoA acyltransferase: fadA (DSJ_21875).
- 3-Oxo-OPC6-CoA => OPC4-CoA. OPC4-CoA + Acetyl-CoA <=> CoA + 3-Oxo-OPC6-CoA (R07895, EC 2.3.1.16). Catalysed by acetyl-CoA acyltransferase: fadA.
- 3-Oxo-OPC4-CoA => (+)-7-Isojasmonic acid CoA. (+)-7-Isojasmonic acid CoA + Acetyl-CoA <=> CoA + 3-Oxo-OPC4-CoA (R07899, EC 2.3.1.16). Catalysed by acetyl-CoA acyltransferase: fadA.
- Phosphatidylcholine => (9Z,12Z,15Z)-Octadecatrienoic acid. Phosphatidylcholine + H2O <=> 1-Acyl-sn-glycero-3-phosphocholine + (9Z,12Z,15Z)-Octadecatrienoic acid (R07859, EC 3.1.1.4). Catalysed by phospholipase A1/A2: DSJ_22020.
- Phosphatidylcholine => (9Z,12Z,15Z)-Octadecatrienoic acid. Phosphatidylcholine + H2O <=> 2-Acyl-sn-glycero-3-phosphocholine + (9Z,12Z,15Z)-Octadecatrienoic acid (R07860, EC 3.1.1.32). Catalysed by phospholipase A1/A2: DSJ_22020.
